Receptor: plxna3
Organism: Xenopus tropicalis

Ligands in cell-cell communication lists:
sema3a: listed by ConnectomeDB2025; inferred from the human pair; PMID 19020035
sema3f: listed by ConnectomeDB2025; inferred from the human pair; PMID 15721238, 25143608